Lipoic acid metabolism - Phaeobacter porticola
KEGG pathway php00785
Organism: Phaeobacter porticola (Prokaryotes > Bacteria > Alphaproteobacteria > Phaeobacter)
The steps and any description are KEGG's general ones. This genome's genes are matched to them by orthology.
Class: Metabolism > Metabolism of cofactors and vitamins

## Pyruvate oxidation, pyruvate => acetyl-CoA (module M00307, complete in this genome)
Step 1: Pyruvate + Thiamin diphosphate => 2-(alpha-Hydroxyethyl)thiamine diphosphate. Pyruvate + Thiamin diphosphate <=> 2-(alpha-Hydroxyethyl)thiamine diphosphate + CO2 (R00014, EC 1.2.4.1). Catalysed by pyruvate dehydrogenase E1 component subunit alpha: pdhA (PhaeoP97_01776); pyruvate dehydrogenase E1 component subunit beta: pdhB (PhaeoP97_01777); pyruvate dehydrogenase E1 component: PhaeoP97_01667.
Step 2: 2-(alpha-Hydroxyethyl)thiamine diphosphate + Enzyme N6-(lipoyl)lysine <=> [Dihydrolipoyllysine-residue acetyltransferase] S-acetyldihydrolipoyllysine + Thiamin diphosphate (R03270, EC 1.2.4.1). Catalysed by pyruvate dehydrogenase E1 component subunit alpha: pdhA; pyruvate dehydrogenase E1 component subunit beta: pdhB; pyruvate dehydrogenase E1 component: PhaeoP97_01667.
Step 3: [Dihydrolipoyllysine-residue acetyltransferase] S-acetyldihydrolipoyllysine => Acetyl-CoA + Enzyme N6-(dihydrolipoyl)lysine. Acetyl-CoA + Enzyme N6-(dihydrolipoyl)lysine <=> CoA + [Dihydrolipoyllysine-residue acetyltransferase] S-acetyldihydrolipoyllysine (R02569, EC 2.3.1.12). Catalysed by pyruvate dehydrogenase E2 component (dihydrolipoyllysine-residue acetyltransferase): pdhC (PhaeoP97_01778).
* Alternative to steps 1-3: Pyruvate => Acetyl-CoA. Pyruvate + CoA + NAD+ <=> Acetyl-CoA + CO2 + NADH + H+ (R00209, EC 1.2.1.104). Catalysed by pyruvate dehydrogenase E1 component subunit alpha: pdhA; pyruvate dehydrogenase E1 component subunit beta: pdhB; pyruvate dehydrogenase E1 component: PhaeoP97_01667; dihydrolipoyl dehydrogenase: lpdA2 (PhaeoP97_01760), lpd2 (PhaeoP97_03001), lpdA (PhaeoP97_04070); pyruvate dehydrogenase E2 component (dihydrolipoyllysine-residue acetyltransferase): pdhC.
Step 4: Enzyme N6-(dihydrolipoyl)lysine <=> Enzyme N6-(lipoyl)lysine. Enzyme N6-(dihydrolipoyl)lysine + NAD+ <=> Enzyme N6-(lipoyl)lysine + NADH + H+ (R07618, EC 1.8.1.4). Catalysed by dihydrolipoyl dehydrogenase: lpdA2, lpd2, lpdA.

## Lipoic acid biosynthesis, plants and bacteria, octanoyl-ACP => dihydrolipoyl-E2/H (module M00881, complete in this genome)
Step 1: Octanoyl-[acp] => [Lipoyl-carrier protein E2]-N6-octanoyl-L-lysine. Octanoyl-[acp] + Lipoyl-carrier protein E2 <=> [Lipoyl-carrier protein E2]-N6-octanoyl-L-lysine + Acyl-carrier protein (R12427, EC 2.3.1.181). Catalysed by lipoyl(octanoyl) transferase: lipB (PhaeoP97_02677).
Step 2: [Lipoyl-carrier protein E2]-N6-octanoyl-L-lysine => Enzyme N6-(dihydrolipoyl)lysine. [Lipoyl-carrier protein E2]-N6-octanoyl-L-lysine + [Fe-S] cluster scaffold protein carrying a [4Fe-4S]2+ cluster + 2 S-Adenosyl-L-methionine + 2 Reduced [2Fe-2S] ferredoxin + 8 H+ <=> Enzyme N6-(dihydrolipoyl)lysine + [Fe-S] cluster scaffold protein + 2 Hydrogen sulfide + 4 Fe2+ + 2 L-Methionine + 2 5'-Deoxyadenosine + 2 Oxidized [2Fe-2S] ferredoxin (R12423, EC 2.8.1.8). Catalysed by lipoyl synthase: PhaeoP97_01465, lipA (PhaeoP97_04069).
Step 3: From the substrate of step 1: Octanoyl-[acp] => [Glycine cleavage system H]-N6-octanoyl-L-lysine. Octanoyl-[acp] + Glycine cleavage system H <=> [Glycine cleavage system H]-N6-octanoyl-L-lysine + Acyl-carrier protein (R12428, EC 2.3.1.181). Catalysed by lipoyl(octanoyl) transferase: lipB.
Step 4: [Glycine cleavage system H]-N6-octanoyl-L-lysine => Dihydrolipoylprotein. [Glycine cleavage system H]-N6-octanoyl-L-lysine + [Fe-S] cluster scaffold protein carrying a [4Fe-4S]2+ cluster + 2 S-Adenosyl-L-methionine + 2 Reduced [2Fe-2S] ferredoxin + 8 H+ <=> Dihydrolipoylprotein + [Fe-S] cluster scaffold protein + 2 Hydrogen sulfide + 4 Fe2+ + 2 L-Methionine + 2 5'-Deoxyadenosine + 2 Oxidized [2Fe-2S] ferredoxin (R12424, EC 2.8.1.8). Catalysed by lipoyl synthase: PhaeoP97_01465, lipA.

## Glycine cleavage system (module M00621, complete in this genome)
Step 1: Glycine + Lipoylprotein <=> [Protein]-S8-aminomethyldihydrolipoyllysine + CO2 (R03425, EC 1.4.4.2). Catalysed by glycine cleavage system P protein (glycine dehydrogenase): gcvP (PhaeoP97_04065).
Step 2: [Protein]-S8-aminomethyldihydrolipoyllysine + Tetrahydrofolate <=> Dihydrolipoylprotein + 5,10-Methylenetetrahydrofolate + Ammonia (R04125, EC 2.1.2.10). Catalysed by glycine cleavage system T protein (aminomethyltransferase): gcvT (PhaeoP97_04067).
Step 3: Dihydrolipoylprotein <=> Lipoylprotein. Dihydrolipoylprotein + NAD+ <=> Lipoylprotein + NADH + H+ (R03815, EC 1.8.1.4). Catalysed by dihydrolipoyl dehydrogenase: lpdA2, lpd2, lpdA.
Step 4: From the substrate of step 2: Glycine + Tetrahydrofolate => Ammonia + 5,10-Methylenetetrahydrofolate. Glycine + Tetrahydrofolate + NAD+ <=> 5,10-Methylenetetrahydrofolate + Ammonia + CO2 + NADH + H+ (R01221, EC 1.4.1.27). Catalysed by glycine cleavage system P protein (glycine dehydrogenase): gcvP; dihydrolipoyl dehydrogenase: lpdA2, lpd2, lpdA; glycine cleavage system T protein (aminomethyltransferase): gcvT; glycine cleavage system H protein: gcvH_1 (PhaeoP97_02797), gcvH_2 (PhaeoP97_04066).

## Further reactions
* 2-Oxoglutarate + Thiamin diphosphate => 3-Carboxy-1-hydroxypropyl-ThPP. 2-Oxoglutarate + Thiamin diphosphate <=> 3-Carboxy-1-hydroxypropyl-ThPP + CO2 (R00621, EC 1.2.4.2). Catalysed by 2-oxoglutarate dehydrogenase E1 component: sucA (PhaeoP97_02996).
* 3-Carboxy-1-hydroxypropyl-ThPP + Enzyme N6-(lipoyl)lysine <=> [Dihydrolipoyllysine-residue succinyltransferase] S-succinyldihydrolipoyllysine + Thiamin diphosphate (R03316, EC 1.2.4.2). Catalysed by 2-oxoglutarate dehydrogenase E1 component: sucA.
* Links Thiamin diphosphate + 3-Methyl-2-oxobutanoic acid and 2-Methyl-1-hydroxypropyl-ThPP. 3-Methyl-2-oxobutanoic acid + Thiamin diphosphate <=> 2-Methyl-1-hydroxypropyl-ThPP + CO2 (R07599, EC 1.2.4.4). Catalysed by 2-oxoisovalerate dehydrogenase E1 component: PhaeoP97_03274.
* Links 2-Methyl-1-hydroxypropyl-ThPP + Enzyme N6-(lipoyl)lysine and Thiamin diphosphate + [Dihydrolipoyllysine-residue (2-methylpropanoyl)transferase] S-(2-methylpropanoyl)dihydrolipoyllysine. 2-Methyl-1-hydroxypropyl-ThPP + Enzyme N6-(lipoyl)lysine <=> [Dihydrolipoyllysine-residue (2-methylpropanoyl)transferase] S-(2-methylpropanoyl)dihydrolipoyllysine + Thiamin diphosphate (R07600, EC 1.2.4.4). Catalysed by 2-oxoisovalerate dehydrogenase E1 component: PhaeoP97_03274.
* Links Thiamin diphosphate + 4-Methyl-2-oxopentanoate and 3-Methyl-1-hydroxybutyl-ThPP. 4-Methyl-2-oxopentanoate + Thiamin diphosphate <=> 3-Methyl-1-hydroxybutyl-ThPP + CO2 (R07601, EC 1.2.4.4). Catalysed by 2-oxoisovalerate dehydrogenase E1 component: PhaeoP97_03274.
* Links 3-Methyl-1-hydroxybutyl-ThPP + Enzyme N6-(lipoyl)lysine and Thiamin diphosphate + [Dihydrolipoyllysine-residue (2-methylpropanoyl)transferase] S-(3-methylbutanoyl)dihydrolipoyllysine. 3-Methyl-1-hydroxybutyl-ThPP + Enzyme N6-(lipoyl)lysine <=> [Dihydrolipoyllysine-residue (2-methylpropanoyl)transferase] S-(3-methylbutanoyl)dihydrolipoyllysine + Thiamin diphosphate (R07602, EC 1.2.4.4). Catalysed by 2-oxoisovalerate dehydrogenase E1 component: PhaeoP97_03274.
* Links Thiamin diphosphate + (S)-3-Methyl-2-oxopentanoic acid and 2-Methyl-1-hydroxybutyl-ThPP. (S)-3-Methyl-2-oxopentanoic acid + Thiamin diphosphate <=> 2-Methyl-1-hydroxybutyl-ThPP + CO2 (R07603, EC 1.2.4.4). Catalysed by 2-oxoisovalerate dehydrogenase E1 component: PhaeoP97_03274.
* Links 2-Methyl-1-hydroxybutyl-ThPP + Enzyme N6-(lipoyl)lysine and Thiamin diphosphate + [Dihydrolipoyllysine-residue (2-methylpropanoyl)transferase] S-(2-methylbutanoyl)dihydrolipoyllysine. 2-Methyl-1-hydroxybutyl-ThPP + Enzyme N6-(lipoyl)lysine <=> [Dihydrolipoyllysine-residue (2-methylpropanoyl)transferase] S-(2-methylbutanoyl)dihydrolipoyllysine + Thiamin diphosphate (R07604, EC 1.2.4.4). Catalysed by 2-oxoisovalerate dehydrogenase E1 component: PhaeoP97_03274.
* [Dihydrolipoyllysine-residue succinyltransferase] S-glutaryldihydrolipoyllysine => Enzyme N6-(dihydrolipoyl)lysine + Glutaryl-CoA. Glutaryl-CoA + Enzyme N6-(dihydrolipoyl)lysine <=> CoA + [Dihydrolipoyllysine-residue succinyltransferase] S-glutaryldihydrolipoyllysine (R02571, EC 2.3.1.61). Catalysed by 2-oxoglutarate dehydrogenase E2 component (dihydrolipoamide succinyltransferase): sucB (PhaeoP97_02997).
* [Dihydrolipoyllysine-residue succinyltransferase] S-succinyldihydrolipoyllysine => Succinyl-CoA + Enzyme N6-(dihydrolipoyl)lysine. Succinyl-CoA + Enzyme N6-(dihydrolipoyl)lysine <=> CoA + [Dihydrolipoyllysine-residue succinyltransferase] S-succinyldihydrolipoyllysine (R02570, EC 2.3.1.61). Catalysed by 2-oxoglutarate dehydrogenase E2 component (dihydrolipoamide succinyltransferase): sucB.

## Modules complete in this genome
* Glycine cleavage system (M00621)
* Pyruvate oxidation, pyruvate => acetyl-CoA (M00307)
* Lipoic acid biosynthesis, plants and bacteria, octanoyl-ACP => dihydrolipoyl-E2/H (M00881)
